AMP biosynthesis via de novo pathway in Pseudomonas oryzae

Class: Purine metabolism. Proteins placed by automatic annotation (unreviewed entries).

Sub-pathway: AMP from IMP
Step 1 of 2: adenylosuccinate synthase (EC 6.3.4.4). Genes: purA (SAMN05216221_4147, A0A1H1Z8T1)
  IMP + L-aspartate + GTP = N(6)-(1,2-dicarboxyethyl)-AMP + GDP + phosphate + 2 H(+) [RHEA:15753]
Step 2 of 2: adenylosuccinate lyase (EC 4.3.2.2). Genes: SAMN05216221_0569 (A0A1H1MPD1)
  (2S)-2-[5-amino-1-(5-phospho-beta-D-ribosyl)imidazole-4-carboxamido]succinate = 5-amino-1-(5-phospho-beta-D-ribosyl)imidazole-4-carboxamide + fumarate [RHEA:23920]
  N(6)-(1,2-dicarboxyethyl)-AMP = fumarate + AMP [RHEA:16853]
